Porphyrin metabolism - Acidiphilium multivorum
KEGG pathway amv00860
Organism: Acidiphilium multivorum (Prokaryotes > Bacteria > Alphaproteobacteria > Acidiphilium)
Projected from a reference pathway through KEGG orthologs, so not all of it need apply to this organism.
Only part of this genome's gene assignments is listed here.
Class: Metabolism > Metabolism of cofactors and vitamins

Porphyrins are a group of chemical compounds with the backbone ring structure consisting of four linked pyrrole units. Metal complexes of porphyrins, as well as those of corrinoids with the one-carbon shorter ring structure, play important biological roles. They include iron-containing heme, magnesium-containing chlorophyll, nickel-containing coenzyme F430 and cobalt-containing cobamide (such as vitamin B12 coenzyme) as shown in this map.

Cobalamin biosynthesis, aerobic, uroporphyrinogen III => precorrin 2 => cobyrinate a,c-diamide (module M00925, complete in this genome):
1) Uroporphyrinogen III => Precorrin 2. 2 S-Adenosyl-L-methionine + Uroporphyrinogen III <=> 2 S-Adenosyl-L-homocysteine + Precorrin 2 (R03194, EC 2.1.1.107). Catalysed by uroporphyrin-III C-methyltransferase: ACMV_31340, ACMV_P1_01880.
2) Precorrin 2 => Precorrin 3A. S-Adenosyl-L-methionine + Precorrin 2 <=> S-Adenosyl-L-homocysteine + Precorrin 3A + H+ (R03948, EC 2.1.1.130). Catalysed by precorrin-2/cobalt-factor-2 C20-methyltransferase: cobI (ACMV_P1_00600).
3) Precorrin 3A => Precorrin 3B. Precorrin 3A + Oxygen + NADH + H+ <=> Precorrin 3B + NAD+ + H2O (R05217, EC 1.14.13.83). Catalysed by precorrin-3B synthase: cobG (ACMV_P1_00620).
4) Precorrin 3B => Precorrin 4. S-Adenosyl-L-methionine + Precorrin 3B <=> S-Adenosyl-L-homocysteine + Precorrin 4 (R05180, EC 2.1.1.131). Catalysed by precorrin-3B C17-methyltransferase / cobalt-factor III methyltransferase: cobJ (ACMV_P1_00590).
5) Precorrin 4 => Precorrin 5. S-Adenosyl-L-methionine + Precorrin 4 <=> S-Adenosyl-L-homocysteine + Precorrin 5 (R05181, EC 2.1.1.133). Catalysed by precorrin-4/cobalt-precorrin-4 C11-methyltransferase: cobM (ACMV_P1_00550).
6) Precorrin 5 => Precorrin 6X. Precorrin 6X + Acetate + S-Adenosyl-L-homocysteine <=> Precorrin 5 + S-Adenosyl-L-methionine + H2O (R05219, EC 2.1.1.152). Catalysed by precorrin-6A synthase: cobF (ACMV_P1_00520).
7) Precorrin 6X => Precorrin 6Y. Precorrin 6Y + NADP+ <=> Precorrin 6X + NADPH + H+ (R05150, EC 1.3.1.54). Catalysed by precorrin-6A/cobalt-precorrin-6A reductase: cobK (ACMV_P1_00580).
8) Precorrin 6Y => Precorrin 8X. 2 S-Adenosyl-L-methionine + Precorrin 6Y <=> 2 S-Adenosyl-L-homocysteine + Precorrin 8X + CO2 (R05149, EC 2.1.1.132). Catalysed by precorrin-6B C5,15-methyltransferase / cobalt-precorrin-6B C5,C15-methyltransferase: cobL (ACMV_P1_00570).
9) Precorrin 8X <=> Hydrogenobyrinate (R05177, EC 5.4.99.61). Catalysed by precorrin-8X/cobalt-precorrin-8 methylmutase: cobH (ACMV_P1_00610).
10) Hydrogenobyrinate => Hydrogenobyrinate a,c diamide. Hydrogenobyrinate + 2 L-Glutamine + 2 ATP + 2 H2O <=> Hydrogenobyrinate a,c diamide + 2 Orthophosphate + 2 L-Glutamate + 2 ADP (R05224, EC 6.3.5.9). Catalysed by cobyrinic acid a,c-diamide synthase: cobB (ACMV_P1_00540).
11) Hydrogenobyrinate a,c diamide => Cob(II)yrinate a,c diamide. Hydrogenobyrinate a,c diamide + Cobalt ion + ATP + H2O <=> Cob(II)yrinate a,c diamide + Orthophosphate + ADP + H+ (R05227, EC 6.6.1.2). Catalysed by cobaltochelatase CobN: cobN (ACMV_P1_00630); cobaltochelatase CobS: cobS (ACMV_17560); cobaltochelatase CobT: cobT (ACMV_17550).

Cobalamin biosynthesis, cobyrinate a,c-diamide => cobalamin (module M00122, complete in this genome):
1) Cob(II)yrinate a,c diamide => Adenosyl cobyrinate a,c diamide. 2 ATP + 2 Cob(II)yrinate a,c diamide + [Reduced NADPH---hemoprotein reductase] <=> 2 Triphosphate + 2 Adenosyl cobyrinate a,c diamide + [Oxidized NADPH---hemoprotein reductase] (R12184, EC 2.5.1.17). Catalysed by cob(I)alamin adenosyltransferase: cobO (ACMV_P1_00660).
2) Adenosyl cobyrinate a,c diamide => Adenosyl cobyrinate hexaamide. Adenosyl cobyrinate a,c diamide + 4 L-Glutamine + 4 ATP + 4 H2O <=> Adenosyl cobyrinate hexaamide + 4 L-Glutamate + 4 Orthophosphate + 4 ADP (R05225, EC 6.3.5.10). Catalysed by adenosylcobyric acid synthase: cobQ (ACMV_P1_00670).
3) Adenosyl cobyrinate hexaamide => Adenosyl cobinamide. ATP + Adenosyl cobyrinate hexaamide + (R)-1-Aminopropan-2-ol <=> ADP + Orthophosphate + Adenosyl cobinamide (R07302, EC 6.3.1.10). Catalysed by cobalamin biosynthesis protein CobC: cobC_bluB (ACMV_P1_00680); adenosylcobinamide-phosphate synthase: cobD (ACMV_P1_00690).
4) Adenosyl cobinamide => Adenosyl cobinamide phosphate. Adenosyl cobinamide + ATP <=> Adenosyl cobinamide phosphate + ADP (R05221, EC 2.7.1.156). Catalysed by adenosylcobinamide kinase / adenosylcobinamide-phosphate guanylyltransferase: cobP (ACMV_P1_00730). Alternatively: Adenosyl cobinamide + GTP <=> Adenosyl cobinamide phosphate + GDP (R06558, EC 2.7.1.156). Catalysed by adenosylcobinamide kinase / adenosylcobinamide-phosphate guanylyltransferase: cobP.
* Alternative to steps 3-4: Adenosyl cobyrinate hexaamide => Adenosyl cobinamide phosphate. Adenosyl cobyrinate hexaamide + D-1-Aminopropan-2-ol O-phosphate + ATP <=> Adenosyl cobinamide phosphate + ADP + Orthophosphate (R06529, EC 6.3.1.10). Catalysed by cobalamin biosynthesis protein CobC: cobC_bluB; adenosylcobinamide-phosphate synthase: cobD.
5) Adenosyl cobinamide phosphate => Adenosine-GDP-cobinamide. Adenosyl cobinamide phosphate + GTP <=> Adenosine-GDP-cobinamide + Diphosphate (R05222, EC 2.7.7.62). Catalysed by adenosylcobinamide kinase / adenosylcobinamide-phosphate guanylyltransferase: cobP.
6) New starting compound: Dimethylbenzimidazole => N1-(5-Phospho-alpha-D-ribosyl)-5,6-dimethylbenzimidazole. Nicotinate D-ribonucleotide + Dimethylbenzimidazole <=> Nicotinate + N1-(5-Phospho-alpha-D-ribosyl)-5,6-dimethylbenzimidazole + H+ (R04148, EC 2.4.2.21). Catalysed by nicotinate-nucleotide--dimethylbenzimidazole phosphoribosyltransferase: cobT (ACMV_P1_00740).
7) N1-(5-Phospho-alpha-D-ribosyl)-5,6-dimethylbenzimidazole => alpha-Ribazole. N1-(5-Phospho-alpha-D-ribosyl)-5,6-dimethylbenzimidazole + H2O <=> alpha-Ribazole + Orthophosphate (R04594, EC 3.1.3.73). Catalysed by alpha-ribazole phosphatase: ACMV_05280, ACMV_P1_00720.
8) Adenosine-GDP-cobinamide + alpha-Ribazole => Cobamide coenzyme. Cobamide coenzyme + GMP <=> Adenosine-GDP-cobinamide + alpha-Ribazole (R05223, EC 2.7.8.26). Catalysed by adenosylcobinamide-GDP ribazoletransferase: cobS (ACMV_P1_00750).

Heme biosynthesis, plants and bacteria, glutamate => heme (module M00121, partly present):
1) L-Glutamate => L-Glutamyl-tRNA(Glu). tRNA(Glu) + L-Glutamate + ATP <=> L-Glutamyl-tRNA(Glu) + Diphosphate + AMP (R05578, EC 6.1.1.17). Catalysed by glutamyl-tRNA synthetase: gltX (ACMV_22030), gltX (ACMV_30030).
2) L-Glutamyl-tRNA(Glu) => (S)-4-Amino-5-oxopentanoate. Reaction R04109.
3) (S)-4-Amino-5-oxopentanoate => 5-Aminolevulinate. Reaction R02272.
4) 5-Aminolevulinate => Porphobilinogen. 2 5-Aminolevulinate <=> Porphobilinogen + 2 H2O (R00036, EC 4.2.1.24). Catalysed by porphobilinogen synthase: hemB (ACMV_02060).
5) Porphobilinogen => Hydroxymethylbilane. 4 Porphobilinogen + H2O <=> Hydroxymethylbilane + 4 Ammonia (R00084, EC 2.5.1.61). Catalysed by hydroxymethylbilane synthase: hemC (ACMV_01530).
6) Hydroxymethylbilane => Uroporphyrinogen III. Hydroxymethylbilane <=> Uroporphyrinogen III + H2O (R03165, EC 4.2.1.75). Catalysed by uroporphyrinogen-III synthase: hemD (ACMV_01520).
7) Uroporphyrinogen III => Coproporphyrinogen III. Uroporphyrinogen III <=> Coproporphyrinogen III + 4 CO2 (R03197, EC 4.1.1.37). Catalysed by uroporphyrinogen decarboxylase: hemE (ACMV_27920).
8) Coproporphyrinogen III => Protoporphyrinogen IX. Coproporphyrinogen III + Oxygen <=> Protoporphyrinogen IX + 2 CO2 + 2 H2O (R03220, EC 1.3.3.3). Catalysed by coproporphyrinogen III oxidase: hemF (ACMV_32860). Alternatively: Coproporphyrinogen III + 2 S-Adenosyl-L-methionine <=> Protoporphyrinogen IX + 2 CO2 + 2 L-Methionine + 2 5'-Deoxyadenosine (R06895, EC 1.3.98.3). Catalysed by oxygen-independent coproporphyrinogen III oxidase: hemN (ACMV_16060).
9) Protoporphyrinogen IX => Protoporphyrin. Protoporphyrinogen IX + 3 Acceptor <=> Protoporphyrin + 3 Reduced acceptor (R12605, EC 1.3.99.-). Catalysed by protoporphyrinogen IX oxidase: ACMV_27890.
10) Protoporphyrin => Heme. Protoporphyrin + Fe2+ <=> Heme + 2 H+ (R00310, EC 4.98.1.1). Catalysed by protoporphyrin/coproporphyrin ferrochelatase: hemH (ACMV_27910).

Cobalamin biosynthesis, anaerobic, uroporphyrinogen III => sirohydrochlorin => cobyrinate a,c-diamide (module M00924, partly present):
1) Uroporphyrinogen III => Precorrin 2. Reaction R03194 (ACMV_31340, ACMV_P1_01880), as in step 1 of module M00925.
2) Precorrin 2 => Sirohydrochlorin. Reaction R03947.
3) Sirohydrochlorin => Cobalt-sirohydrochlorin. Reaction R05807.
4) Cobalt-sirohydrochlorin => Cobalt-factor III. Cobalt-sirohydrochlorin + S-Adenosyl-L-methionine <=> Cobalt-factor III + S-Adenosyl-L-homocysteine (R05808, EC 2.1.1.151). Catalysed by precorrin-2/cobalt-factor-2 C20-methyltransferase: cobI.
5) Cobalt-factor III => Cobalt-precorrin 4. S-Adenosyl-L-methionine + Cobalt-factor III + Reduced acceptor <=> S-Adenosyl-L-homocysteine + Cobalt-precorrin 4 + Acceptor (R11580, EC 2.1.1.272). Catalysed by precorrin-3B C17-methyltransferase / cobalt-factor III methyltransferase: cobJ.
6) Cobalt-precorrin 4 => Cobalt-precorrin 5A. Cobalt-precorrin 4 + S-Adenosyl-L-methionine <=> Cobalt-precorrin 5A + S-Adenosyl-L-homocysteine (R05810, EC 2.1.1.271). Catalysed by precorrin-4/cobalt-precorrin-4 C11-methyltransferase: cobM.
7) Cobalt-precorrin 5A => Cobalt-precorrin 5B. Reaction R07772.
8) Cobalt-precorrin 5B => Cobalt-precorrin 6. Reaction R07773.
9) Cobalt-precorrin 6 => Cobalt-dihydro-precorrin 6. Cobalt-precorrin 6 + NADH + H+ <=> Cobalt-dihydro-precorrin 6 + NAD+ (R05812, EC 1.3.1.106). Catalysed by precorrin-6A/cobalt-precorrin-6A reductase: cobK.
10) Cobalt-dihydro-precorrin 6 => Cobalt-precorrin 7. Cobalt-dihydro-precorrin 6 + S-Adenosyl-L-methionine <=> Cobalt-precorrin 7 + S-Adenosyl-L-homocysteine + CO2 (R07774, EC 2.1.1.196). Catalysed by precorrin-6B C5,15-methyltransferase / cobalt-precorrin-6B C5,C15-methyltransferase: cobL.
11) Cobalt-precorrin 7 => Cobalt-precorrin 8. Cobalt-precorrin 7 + S-Adenosyl-L-methionine <=> Cobalt-precorrin 8 + S-Adenosyl-L-homocysteine (R07775, EC 2.1.1.289). Catalysed by precorrin-6B C5,15-methyltransferase / cobalt-precorrin-6B C5,C15-methyltransferase: cobL.
12) Cobalt-precorrin 8 <=> Cobyrinate (R05814, EC 5.4.99.60). Catalysed by precorrin-8X/cobalt-precorrin-8 methylmutase: cobH.
13) Cobyrinate => Cob(II)yrinate a,c diamide. Cobyrinate + 2 L-Glutamine + 2 ATP + 2 H2O <=> Cob(II)yrinate a,c diamide + 2 L-Glutamate + 2 ADP + 2 Orthophosphate (R05815, EC 6.3.5.11). Catalysed by cobyrinic acid a,c-diamide synthase: cobB.

Further reactions:
* Coproporphyrin III => Fe-coproporphyrin III. Fe-coproporphyrin III + 2 H+ <=> Coproporphyrin III + Fe2+ (R11329, EC 4.99.1.9). Catalysed by protoporphyrin/coproporphyrin ferrochelatase: hemH.
* Glycine => 5-Aminolevulinate. Succinyl-CoA + Glycine <=> 5-Aminolevulinate + CoA + CO2 (R00830, EC 2.3.1.37). Catalysed by 5-aminolevulinate synthase: hemA (ACMV_00680), hemA (ACMV_19080).
* Cob(I)yrinate a,c diamide => Adenosyl cobyrinate a,c diamide. Cob(I)yrinate a,c diamide + ATP <=> Adenosyl cobyrinate a,c diamide + Triphosphate (R05220, EC 2.5.1.17). Catalysed by cob(I)alamin adenosyltransferase: cobO.
* Uroporphyrinogen I => Coproporphyrinogen I. Uroporphyrinogen I <=> Coproporphyrinogen I + 4 CO2 (R04972, EC 4.1.1.37). Catalysed by uroporphyrinogen decarboxylase: hemE.
* Protoporphyrin => Magnesium protoporphyrin. ATP + Protoporphyrin + Magnesium cation + H2O <=> ADP + Orthophosphate + Magnesium protoporphyrin + 2 H+ (R03877, EC 6.6.1.1). Catalysed by magnesium chelatase subunit H: bchH (ACMV_18980); magnesium chelatase subunit D: bchD (ACMV_18880); magnesium chelatase subunit I: bchI (ACMV_18890).
* Magnesium protoporphyrin => Magnesium protoporphyrin monomethyl ester. S-Adenosyl-L-methionine + Magnesium protoporphyrin <=> S-Adenosyl-L-homocysteine + Magnesium protoporphyrin monomethyl ester (R04237, EC 2.1.1.11). Catalysed by magnesium-protoporphyrin O-methyltransferase: bchM (ACMV_19000).
* Magnesium protoporphyrin monomethyl ester => 13(1)-Hydroxy-magnesium-protoporphyrin IX 13-monomethyl ester. Magnesium protoporphyrin monomethyl ester + NADPH + H+ + Oxygen <=> 13(1)-Hydroxy-magnesium-protoporphyrin IX 13-monomethyl ester + NADP+ + H2O (R06265, EC 1.14.13.81). Catalysed by magnesium-protoporphyrin IX monomethyl ester (oxidative) cyclase: acsF (ACMV_19060).
* 13(1)-Hydroxy-magnesium-protoporphyrin IX 13-monomethyl ester => 13(1)-Oxo-magnesium-protoporphyrin IX 13-monomethyl ester. 13(1)-Hydroxy-magnesium-protoporphyrin IX 13-monomethyl ester + NADPH + H+ + Oxygen <=> 13(1)-Oxo-magnesium-protoporphyrin IX 13-monomethyl ester + NADP+ + 2 H2O (R06266, EC 1.14.13.81). Catalysed by magnesium-protoporphyrin IX monomethyl ester (oxidative) cyclase: acsF.
* 13(1)-Oxo-magnesium-protoporphyrin IX 13-monomethyl ester => Divinylprotochlorophyllide. 13(1)-Oxo-magnesium-protoporphyrin IX 13-monomethyl ester + NADPH + H+ + Oxygen <=> Divinylprotochlorophyllide + NADP+ + 2 H2O (R06267, EC 1.14.13.81). Catalysed by magnesium-protoporphyrin IX monomethyl ester (oxidative) cyclase: acsF.
* Divinylprotochlorophyllide => Protochlorophyllide. Divinylprotochlorophyllide + 2 H+ <=> Protochlorophyllide (R06271). Catalysed by divinyl protochlorophyllide a 8-vinyl-reductase: bchJ (ACMV_25320).
* Chlorophyllide => Chlorophyll a. Chlorophyllide + Phytyl diphosphate <=> Chlorophyll a + Diphosphate (R06284, EC 2.5.1.62). Catalysed by chlorophyll/bacteriochlorophyll a synthase: bchG (ACMV_18920).
* Chlorophyllide => 3-Vinylbacteriochlorophyllide a. Chlorophyllide + 2 Reduced ferredoxin + ATP + H2O + 2 H+ <=> 3-Vinylbacteriochlorophyllide a + 2 Oxidized ferredoxin + ADP + Orthophosphate (R09053, EC 1.3.7.15). Catalysed by 3,8-divinyl chlorophyllide a/chlorophyllide a reductase subunit X: bchX (ACMV_18790); 3,8-divinyl chlorophyllide a/chlorophyllide a reductase subunit Y: bchY (ACMV_18780); 3,8-divinyl chlorophyllide a/chlorophyllide a reductase subunit Z: bchZ (ACMV_18770).
* 3-Vinylbacteriochlorophyllide a => 3-Hydroxyethylbacteriochlorophyllide a. 3-Vinylbacteriochlorophyllide a + H2O <=> 3-Hydroxyethylbacteriochlorophyllide a (R09054, EC 4.2.1.165). Catalysed by 3-vinyl bacteriochlorophyllide hydratase: bchF (ACMV_18950).
* 3-Hydroxyethylbacteriochlorophyllide a => Bacteriochlorophyllide a. 3-Hydroxyethylbacteriochlorophyllide a + NAD+ <=> Bacteriochlorophyllide a + NADH + H+ (R09055, EC 1.1.1.396). Catalysed by bacteriochlorophyllide a dehydrogenase: bchC (ACMV_18800).
* Bacteriochlorophyllide b => Geranylgeranyl bacteriochlorophyllide b. Bacteriochlorophyllide b + Geranylgeranyl diphosphate <=> Geranylgeranyl bacteriochlorophyllide b + Diphosphate (R11517, EC 2.5.1.133). Catalysed by chlorophyll/bacteriochlorophyll a synthase: bchG.
* Geranylgeranyl bacteriochlorophyllide b => Bacteriochlorophyll b. Geranylgeranyl bacteriochlorophyllide b + 3 NADPH + 3 H+ <=> Bacteriochlorophyll b + 3 NADP+ (R11518, EC 1.3.1.111). Catalysed by geranylgeranyl diphosphate/geranylgeranyl-bacteriochlorophyllide a reductase: bchP (ACMV_18910).
* Bacteriochlorophyllide a => Geranylgeranyl bacteriochlorophyllide a. Geranylgeranyl diphosphate + Bacteriochlorophyllide a <=> Geranylgeranyl bacteriochlorophyllide a + Diphosphate (R11514, EC 2.5.1.133). Catalysed by chlorophyll/bacteriochlorophyll a synthase: bchG.
* Geranylgeranyl bacteriochlorophyllide a => Bacteriochlorophyll a. Bacteriochlorophyll a + 3 NADP+ <=> Geranylgeranyl bacteriochlorophyllide a + 3 NADPH + 3 H+ (R11226, EC 1.3.1.111). Catalysed by geranylgeranyl diphosphate/geranylgeranyl-bacteriochlorophyllide a reductase: bchP.
* Chlorophyllide => 3-Hydroxyethylchlorophyllide a. Chlorophyllide + H2O <=> 3-Hydroxyethylchlorophyllide a (R09059, EC 4.2.1.165). Catalysed by 3-vinyl bacteriochlorophyllide hydratase: bchF.
* 3-Hydroxyethylchlorophyllide a => 3-Hydroxyethylbacteriochlorophyllide a. 3-Hydroxyethylchlorophyllide a + 2 Reduced ferredoxin + ATP + H2O + 2 H+ <=> 3-Hydroxyethylbacteriochlorophyllide a + 2 Oxidized ferredoxin + ADP + Orthophosphate (R09060, EC 1.3.7.15). Catalysed by 3,8-divinyl chlorophyllide a/chlorophyllide a reductase subunit X: bchX; 3,8-divinyl chlorophyllide a/chlorophyllide a reductase subunit Y: bchY; 3,8-divinyl chlorophyllide a/chlorophyllide a reductase subunit Z: bchZ.
* Chlorophyllide b => Chlorophyll b. Chlorophyllide b + Phytyl diphosphate <=> Chlorophyll b + Diphosphate (R09067, EC 2.5.1.62). Catalysed by chlorophyll/bacteriochlorophyll a synthase: bchG.
* Protochlorophyllide => Chlorophyllide. Chlorophyllide + Oxidized ferredoxin + 2 ADP + 2 Orthophosphate <=> Protochlorophyllide + Reduced ferredoxin + 2 ATP + 2 H2O (R06282, EC 1.3.7.7). Catalysed by light-independent protochlorophyllide reductase subunit L: bchL (ACMV_18990); light-independent protochlorophyllide reductase subunit N: bchN (ACMV_18960); light-independent protochlorophyllide reductase subunit B: bchB (ACMV_18970).
* 13(1)-Oxo-magnesium-protoporphyrin IX 13-monomethyl ester => Divinylprotochlorophyllide. 13(1)-Oxo-magnesium-protoporphyrin IX 13-monomethyl ester + S-Adenosyl-L-methionine <=> Divinylprotochlorophyllide + 5'-Deoxyadenosine + L-Methionine (R06270, EC 1.21.98.3). Catalysed by anaerobic magnesium-protoporphyrin IX monomethyl ester cyclase: bchE (ACMV_25330).
* 13(1)-Hydroxy-magnesium-protoporphyrin IX 13-monomethyl ester => 13(1)-Oxo-magnesium-protoporphyrin IX 13-monomethyl ester. 13(1)-Hydroxy-magnesium-protoporphyrin IX 13-monomethyl ester + S-Adenosyl-L-methionine <=> 13(1)-Oxo-magnesium-protoporphyrin IX 13-monomethyl ester + 5'-Deoxyadenosine + L-Methionine (R06269, EC 1.21.98.3). Catalysed by anaerobic magnesium-protoporphyrin IX monomethyl ester cyclase: bchE.
* Magnesium protoporphyrin monomethyl ester => 13(1)-Hydroxy-magnesium-protoporphyrin IX 13-monomethyl ester. Magnesium protoporphyrin monomethyl ester + S-Adenosyl-L-methionine + H2O <=> 13(1)-Hydroxy-magnesium-protoporphyrin IX 13-monomethyl ester + 5'-Deoxyadenosine + L-Methionine (R06268, EC 1.21.98.3). Catalysed by anaerobic magnesium-protoporphyrin IX monomethyl ester cyclase: bchE.
* Fe2+ => Fe3+. Oxygen + 4 Fe2+ + 4 H+ <=> 4 Fe3+ + 2 H2O (R00078, EC 1.16.3.1). Catalysed by bacterioferritin: ACMV_14490.
* Heme => Heme O. Heme + H2O + trans,trans-Farnesyl diphosphate <=> Heme O + Diphosphate (R07411, EC 2.5.1.141). Catalysed by heme o synthase: ctaB (ACMV_24130).
* Heme O => Heme A. Heme O + H2O + 2 Acceptor <=> Heme A + 2 Reduced acceptor (R07412, EC 1.17.99.9). Catalysed by heme a synthase: ctaA (ACMV_12650), ctaA (ACMV_12660).
* Cob(I)alamin => Cobamide coenzyme. ATP + Cob(I)alamin <=> Triphosphate + Cobamide coenzyme (R01492, EC 2.5.1.17). Catalysed by cob(I)alamin adenosyltransferase: cobO.
* Cobinamide => Adenosyl cobinamide. ATP + Cobinamide <=> Triphosphate + Adenosyl cobinamide (R07268, EC 2.5.1.17). Catalysed by cob(I)alamin adenosyltransferase: cobO.

Modules complete in this genome:
* Cobalamin biosynthesis, cobyrinate a,c-diamide => cobalamin (M00122)
* Cobalamin biosynthesis, aerobic, uroporphyrinogen III => precorrin 2 => cobyrinate a,c-diamide (M00925)
